Organism: Kineothrix alysoides. Proteins placed by automatic annotation (unreviewed entries).

Sub-pathway: L-isoleucine from 2-oxobutanoate
Step 1 of 4: acetolactate synthase (EC 2.2.1.6). Genes: EDD76_106111 (A0A4R1QZN4), EDD76_106112 (A0A4R1QZP0), EDD76_10343 (A0A4R1R381), EDD76_106110 (A0A4V6NGN8)
  2 pyruvate + H(+) = (2S)-2-acetolactate + CO2 [RHEA:25249]
Step 2 of 4: ketol-acid reductoisomerase (NADP(+)) (EC 1.1.1.86); ketol-acid reductoisomerase [NAD(P)(+)] (EC 1.1.1.383). Genes: ilvC (EDD76_106113, A0A4R1QZN6)
  (2R)-2,3-dihydroxy-3-methylbutanoate + NADP(+) = (2S)-2-acetolactate + NADPH + H(+) [RHEA:22068]
  (2R,3R)-2,3-dihydroxy-3-methylpentanoate + NADP(+) = (S)-2-ethyl-2-hydroxy-3-oxobutanoate + NADPH + H(+) [RHEA:13493]
Step 3 of 4: dihydroxy-acid dehydratase (EC 4.2.1.9). Genes: ilvD (EDD76_10344, A0A4R1R367)
  (2R)-2,3-dihydroxy-3-methylbutanoate = 3-methyl-2-oxobutanoate + H2O [RHEA:24809]
  (2R,3R)-2,3-dihydroxy-3-methylpentanoate = (S)-3-methyl-2-oxopentanoate + H2O [RHEA:27694]
Step 4 of 4: branched-chain-amino-acid transaminase (EC 2.6.1.42). Genes: EDD76_102328 (A0A4R1R570)
  L-isoleucine + 2-oxoglutarate = (S)-3-methyl-2-oxopentanoate + L-glutamate [RHEA:24801]
  L-valine + 2-oxoglutarate = 3-methyl-2-oxobutanoate + L-glutamate [RHEA:24813]
  L-leucine + 2-oxoglutarate = 4-methyl-2-oxopentanoate + L-glutamate [RHEA:18321]

Pathway: L-isoleucine biosynthesis (amino-acid biosynthesis) in Kineothrix alysoides.
